Solute transport > carrier-mediated transport > MOP superfamily
Aegilops tauschii, MapMan bin assignment (PLAZA 5.0)

Identifier: 24.2.4
Parent bin: Solute transport > carrier-mediated transport
Child terms with annotated genes: Solute transport > carrier-mediated transport > MOP superfamily > MATE family (67); Solute transport > carrier-mediated transport > MOP superfamily > lipid-linked oligosaccharide transporter (RFT) (2)

Solute transport > carrier-mediated transport > MOP superfamily > MATE family (67):
AET0Gv20035500, AET1Gv20028400, AET1Gv20062200, AET1Gv20068100, AET1Gv20481600, AET1Gv20724100, AET1Gv20855800, AET1Gv20915700, AET2Gv20280100, AET2Gv20422500, AET2Gv20472900, AET2Gv20589100, AET2Gv20630100, AET2Gv20890600, AET2Gv21176100, AET3Gv20036900, AET3Gv20069400, AET3Gv20124300, AET3Gv20554000, AET3Gv20639000, AET3Gv20709900, AET3Gv21163600, AET3Gv21163700, AET3Gv21164600, AET3Gv21164800,
AET4Gv20144000, AET4Gv20282800, AET4Gv20591500, AET4Gv20610500, AET4Gv20730600, AET4Gv20871600, AET5Gv20370500, AET5Gv20388900, AET5Gv20584100, AET5Gv20721900, AET5Gv20750300, AET5Gv20803800, AET5Gv20864700, AET5Gv20864800, AET5Gv20931600, AET5Gv21161800, AET5Gv21218500, AET6Gv20167200, AET6Gv20661700, AET6Gv20864800, AET6Gv20969500, AET6Gv20969600, AET6Gv21018500, AET7Gv20030500, AET7Gv20067900,
AET7Gv20075800, AET7Gv20205500, AET7Gv20329600, AET7Gv20332600, AET7Gv20570200, AET7Gv20570400, AET7Gv20593800, AET7Gv20659600, AET7Gv20667300, AET7Gv20906500, AET7Gv21000000, AET7Gv21162200, AET7Gv21179800, AET7Gv21203900, AET7Gv21212500, AET7Gv21224200, AET7Gv21335600

Solute transport > carrier-mediated transport > MOP superfamily > lipid-linked oligosaccharide transporter (RFT) (2):
- AET3Gv20877600
- AET6Gv20868700
